Gut microbiome atlas model msp_1886: Pyruvate metabolism
Organism: Atopobiaceae sp1 (metagenomic species pangenome msp_1886)
8 reactions.
The model file names no subsystems; reactions are grouped by the subsystem or pathway that their identifiers have in BiGG, VMH, KEGG or MetaCyc, so a group may be only a fragment of its pathway.

- PPi + AMP + Phosphoenolpyruvate → ATP + Phosphate + Pyruvate + H+ in the cytosol. ATP:pyruvate,orthophosphate phosphotransferase (EC 2.7.9.1), no gene assigned.
- CoA + Pyruvate → Acetyl-CoA + Formate in the cytosol. Acetyl-CoA:formate C-acetyltransferase (EC 2.3.1.54), no gene assigned.
- NAD + L-Malate ⇌ NADH + CO2 + Pyruvate in the cytosol. (S)-Malate:NADP+ oxidoreductase(oxaloacetate-decarboxylating) (EC 1.1.1.38, 1.1.1.39, 1.1.1.40, 4.1.1.3), no gene assigned.
- NADP + L-Malate ⇌ NADPH + CO2 + Pyruvate in the cytosol. (S)-Malate:NADP+ oxidoreductase(oxaloacetate-decarboxylating) (EC 1.1.1.38, 1.1.1.39, 1.1.1.40, 4.1.1.3), no gene assigned.
- NADH + Pyruvate + H+ → NAD + D-Lactate in the cytosol. (R)-Lactate:NAD+ oxidoreductase (EC 1.1.1.28), no gene assigned.
- H2O + Acetylphosphate → Phosphate + Acetate + 2 H+ in the cytosol. Acetyl phosphate phosphohydrolase (EC 3.6.1.7), no gene assigned.
- Phosphoenolpyruvate + NDP → Pyruvate + NTP in the cytosol. NTP:pyruvate O2-phosphotransferase (EC 2.7.1.40), no gene assigned.
- (R)-S-Lactoylglutathione → GSH + 2-Oxopropanal in the cytosol. (R)-S-Lactoylglutathione methylglyoxal-lyase (isomerizing) (EC 4.4.1.5), no gene assigned.